# Protein export - Leclercia adecarboxylata
KEGG pathway lax03060
Organism: Leclercia adecarboxylata (Prokaryotes > Bacteria > Enterobacteria > Leclercia)
The steps and any description are KEGG's general ones. This genome's genes are matched to them by orthology.
Class: Genetic Information Processing > Folding, sorting and degradation

The protein export is the active transport of proteins from the cytoplasm to the exterior of the cell, or to the periplasmic compartment in Gram-negative bacteria. The sec dependent pathway is the general protein export system that transports newly synthesized proteins into or across the cell membrane. The translocation channel is formed from a conserved trimeric membrane protein complex, called the Sec61/SecY complex. The twin-arginine translocation (Tat) pathway is another protein transport system that transports folded proteins in bacteria, archaea, and chloroplasts. Many Tat systems comprise three functionally different membrane proteins, TatA, TatB, and TatC, but TatA and TatE seem to have overlapping functions, with TatA having by far the more important role.

## Genes
  secY (APT61_02160): preprotein translocase subunit SecY [K03076]
  secE (APT61_21225): preprotein translocase subunit SecE [K03073]
  secG (APT61_02785): preprotein translocase subunit SecG [K03075]
  secD (APT61_17465): preprotein translocase subunit SecD [K03072]
  APT61_17460: preprotein translocase subunit SecF [K03074]
  yajC (APT61_17470): preprotein translocase subunit YajC [K03210]
  APT61_22095: membrane protein insertase YidC [K03217]
  secA (APT61_18570): preprotein translocase subunit SecA [K03070; EC 7.4.2.8]
  APT61_21560: preprotein translocase subunit SecB [K03071]
  APT61_18575: SecA regulator SecM [K13301]
  APT61_05580: signal recognition particle [K03106; EC 3.6.5.4]
  ffs (APT61_17225): signal recognition particle sRNA small type [K01983]
  APT61_01485: signal recognition particle-docking protein FtsY [K03110]
  APT61_01085: preprotein translocase subunit TatA [K03116]
  APT61_01090: preprotein translocase [K03117]
  APT61_01095: twin-arginine protein translocation system subunit TatC [K03118]
  tatE (APT61_16455): preprotein translocase subunit SecE [K03425]
  APT61_05790: S26 family signal peptidase [K03100; EC 3.4.21.89]
  lspA (APT61_18965): lipoprotein signal peptidase [K03101; EC 3.4.23.36]
